Riboflavin biosynthesis in Acidiplasma cupricumulans

Class: Cofactor biosynthesis. Proteins placed by automatic annotation (unreviewed entries).

Sub-pathway: 2-hydroxy-3-oxobutyl phosphate from D-ribulose 5-phosphate
Step 1 of 1: 3,4-dihydroxy-2-butanone-4-phosphate synthase (EC 4.1.99.12). Genes: AOG55_01095 (A0A0Q1B3E7)
  D-ribulose 5-phosphate = (2S)-2-hydroxy-3-oxobutyl phosphate + formate + H(+) [RHEA:18457]

Sub-pathway: 5-amino-6-(D-ribitylamino)uracil from GTP
Step 1 of 4: GTP cyclohydrolase II (EC 3.5.4.25). Genes: ribA (AOG55_00420, A0A0Q0VWJ4)
  GTP + 4 H2O = 2,5-diamino-6-hydroxy-4-(5-phosphoribosylamino)-pyrimidine + formate + 2 phosphate + 3 H(+) [RHEA:23704]

Sub-pathway: riboflavin from 2-hydroxy-3-oxobutyl phosphate and 5-amino-6-(D-ribitylamino)uracil
Step 1 of 2: 6,7-dimethyl-8-ribityllumazine synthase (EC 2.5.1.78). Genes: ribH (AOG55_01085, A0A0Q0RPY4)
  (2S)-2-hydroxy-3-oxobutyl phosphate + 5-amino-6-(D-ribitylamino)uracil = 6,7-dimethyl-8-(1-D-ribityl)lumazine + phosphate + 2 H2O + H(+) [RHEA:26152]
Step 2 of 2: riboflavin synthase (EC 2.5.1.9). Genes: AOG55_01090 (A0A0Q0WFW5)
  2 6,7-dimethyl-8-(1-D-ribityl)lumazine + H(+) = 5-amino-6-(D-ribitylamino)uracil + riboflavin [RHEA:20772]
